# Shigellosis - Eulemur rufifrons (Bennett's brown lemur)
KEGG pathway eruf05131
Organism: Eulemur rufifrons (Bennett's brown lemur) (Eukaryotes > Animals > Mammals > Primates)
The steps and any description are KEGG's general ones. This genome's genes are matched to them by orthology.
Only part of this genome's gene assignments is listed here.
Class: Human Diseases > Infectious disease: bacterial

## Interactions and regulation (reference wiring, genes placed by orthology)
- Key: -> activation, -| inhibition, => induced expression, =| repressed expression, --- binding, -+- dissociation, ..> indirect effect, -/- lost interaction, ... state change.
- the complex of VCL + TLN1/TLN2 -> ACTG1/ACTB
- the complex of ITGA5 + ITGB1 -> SRC; PTK2
- the complex of ITGA5 + ITGB1 --- ACTN4/ACTN1; ILK; TLN1/TLN2
- TLN1/TLN2 --- VCL
- ILK -> ACTG1/ACTB
- ACTN4/ACTN1 -> ACTG1/ACTB
- PTK2 --- TLN1/TLN2
- PTK2 -> CTTN/HCLS1; the complex of BCAR1 + CRK/CRKL; PXN (phosphorylation)
- PTK2 -> RHOA/138383971 [RHOA] (indirect effect)
- RHOA/138383971 [RHOA] -> DIAPH1; ROCK1/ROCK2
- DIAPH1 -> ACTG1/ACTB (indirect effect)
- ROCK1/ROCK2 -> MYL2 group (MYL2, MYL5, MYL7, MYL9, MYL10, MYL11) (phosphorylation)
- MYL2 group -> ACTG1/ACTB (indirect effect)
- PXN -> the complex of BCAR1 + CRK/CRKL
- PXN -> CDC42 (indirect effect)
- the complex of BCAR1 + CRK/CRKL -> ELMO1/ELMO2
- CTTN/HCLS1 -> CRK/CRKL; ACTR2 group (ACTR2, ACTR3B, ACTR3, ARPC5, ARPC5L, ARPC4, ARPC3, ARPC1B, ARPC1A, ARPC2)
- ACTR2 group -> ACTG1/ACTB
- SRC --- TLN1/TLN2
- SRC -> CTTN/HCLS1; the complex of BCAR1 + CRK/CRKL; PXN (phosphorylation)
- SRC -> RHOA/138383971 [RHOA] (indirect effect)
- the complex of DOCK1 + ELMO1/ELMO2 -> RAC1
- RAC1 -> WASF1/WASF2
- WASF1/WASF2 -> ACTR2 group
- CDC42 --- WASL
- WASL -> ACTR2 group
- WASL --- VCL
- VCL --- PFN2 group (PFN2, PFN3, PFN1, PFN4)
- 1-Phosphatidyl-1D-myo-inositol 5-phosphate -> EGFR
- EGFR -> PIK3CA group (PIK3CA, PIK3CB, PIK3CD, PIK3R2, PIK3R1, 138390622 [PIK3R1_2_3])
- PIK3CA group -> Phosphatidylinositol-3,4,5-trisphosphate
- Phosphatidylinositol-3,4,5-trisphosphate -> CYTH2 group (CYTH2, CYTH1, CYTH3, CYTH4); AKT2/AKT3/AKT1
- CYTH2 group -> ARF6
- ARF6 -> ARF1
- ARF1 -> WASF1/WASF2
- AKT2/AKT3/AKT1 -> RPS6KB2/RPS6KB1 (phosphorylation, indirect effect)
- AKT2/AKT3/AKT1 -| FOXO1 group (FOXO1, FOXO3, FOXO4, FOXO6); GSK3A/GSK3B (phosphorylation)
- ATM -> TP53
- TP53 => BCL2L1/138378486 [BCL2L1]; BCL2
- PLCB2 group (PLCB2, PLCB3, PLCB1, PLCB4, PLCD4, PLCD1, PLCD3, PLCE1, PLCG1, PLCG2, PLCZ1) -> D-myo-Inositol 1,4,5-trisphosphate
- D-myo-Inositol 1,4,5-trisphosphate -> ITPR1/ITPR2
- ITPR1/ITPR2 -> Calcium cation
- CAPN1/138393376 [CAPN2] -| TP53 (phosphorylation)
- BNIP3 -> PPID
- the complex of HK1 group (HK1, HKDC1, HK3, HK2) + VDAC1 -| BAX (indirect effect)
- IL1B -> IL1R1
- IL1R1 -> TRAF6 (indirect effect)
- TRAF6 -> the complex of TAB1/TAB2/TAB3 + MAP3K7
- the complex of TAB1/TAB2/TAB3 + MAP3K7 -> CHUK/IKBKB (phosphorylation)
- Lipopolysaccharide -> CD14
- CD14 -> TLR4
- TLR4 -> TRAF6 (indirect effect)
- TNF -> TNFRSF1A
- TNFRSF1A -> the complex of TRAF2/TRAF5 + RIPK1 + TRADD
- the complex of TRAF2/TRAF5 + RIPK1 + TRADD -> the complex of TAB1/TAB2/TAB3 + MAP3K7
- UBE2N -> TRAF2/TRAF5 (ubiquitination)
- TNIP1 -| IKBKG
- the complex of CHUK/IKBKB + IKBKG phosphorylates NFKBIA/NFKBIB
- NFKBIA/NFKBIB -+- the complex of NFKB1 + RELA
- the complex of NFKB1 + RELA => TNF; CXCL8
- the complex of RBX1/CUL1/SKP1 + BTRC/FBXW11 + UBE2D1 group (UBE2D1, UBE2D2, UBE2D3, 138378364 [UBE2D], 138388282 [UBE2D]) -> NFKBIA/NFKBIB (ubiquitination)
- U2AF1L4/U2AF1/138383776 [U2AF1] => CXCL8; CCL5; CSF2; IL1B
- Diacylglycerol -> PRKCD/PRKCE/PRKCQ
- PRKCD/PRKCE/PRKCQ -> TRAF2 (indirect effect)
- TRAF2 -> RIPK1
- RIPK1 -> the complex of TAB1/TAB2/TAB3 + MAP3K7
- RNF31 -> RIPK1 (ubiquitination)
- Diacylglycerol -> the complex of BCL10 + MALT1 (indirect effect)
- the complex of BCL10 + MALT1 -> TRAF6
- UBE2N -> TRAF6
- H3-4 group (H3-4, H3C15, H3Y2, H3C10, 138398887 [H3], 138399081 [H3]) => CXCL8
- NOD1 -> RIPK2
- RIPK2 -> CHUK/IKBKB (phosphorylation)
- RIPK2 -> MAPK8/MAPK9/MAPK10 (indirect effect)
- RIPK2 => BCL2 (indirect effect)
- BCL2 -| PPID
- MAPK8/MAPK9/MAPK10 -> JUN (phosphorylation)
- CBX3 group (CBX3, 138375073 [CBX3], 138376426 [CBX3], 138379047 [CBX3]) => CXCL8
- the complex of ATG16L1 + ATG5 + ATG12 -> MAP1LC3B group (MAP1LC3B, MAP1LC3C, MAP1LC3A, 138396722 [MAP1LC])
- MYD88 -> TBK1 (indirect effect)
- TBK1 -> IRF3
- IRF3 => IFNB1
- RRAGB group (RRAGB, RRAGA, RRAGC, RRAGD) -> MTOR/RPTOR/AKT1S1
- 1-Phosphatidyl-1D-myo-inositol 3-phosphate --- WIPI1/WIPI2
- WIPI1/WIPI2 --- TECPR1
- TECPR1 --- ATG5
- MAP1LC3B group --- SQSTM1; CALCOCO2
- CALCOCO2 --- UBA52 group (UBA52, RPS27A, UBB, UBC, 138388600 [RP-L40e]); SEPTIN2 group (SEPTIN2, SEPTIN9, SEPTIN12, SEPTIN11, SEPTIN6, SEPTIN8, SEPTIN7, 138399664 [SEPT7])
- SQSTM1 --- UBA52 group; SEPTIN2 group
- C3 is linked to ATG16L1 (relation type not given)
- ATG16L1 is linked to MAP1LC3B group (relation type not given)
- FNBP1/FNBP1L -| SQSTM1; CALCOCO2 (indirect effect)
- GLMN -| NLRP3
- NLRP3 -> PYCARD

## Genes
- HK1 (138376517): hexokinase [K00844; EC 2.7.1.1]
- HKDC1 (138376680): hexokinase [K00844; EC 2.7.1.1]
- HK3 (138387057): hexokinase [K00844; EC 2.7.1.1]
- HK2 (138399604): hexokinase [K00844; EC 2.7.1.1]
- PIK3C3 (138383316): phosphatidylinositol 3-kinase [K00914; EC 2.7.1.137]
- PIK3CA (138386476): phosphatidylinositol-4,5-bisphosphate 3-kinase catalytic subunit alpha/beta/delta [K00922; EC 2.7.1.153]
- PIK3CB (138386643): phosphatidylinositol-4,5-bisphosphate 3-kinase catalytic subunit alpha/beta/delta [K00922; EC 2.7.1.153]
- PIK3CD (138390436): phosphatidylinositol-4,5-bisphosphate 3-kinase catalytic subunit alpha/beta/delta [K00922; EC 2.7.1.153]
- PLCG1 (138401153): phosphatidylinositol phospholipase C, gamma-1 [K01116; EC 3.1.4.11]
- CAPN1 (138385345): calpain-1 [K01367; EC 3.4.22.52]
- BAX (138374713): apoptosis regulator BAX [K02159]
- BCL2 (138383246): apoptosis regulator Bcl-2 [K02161]
- NFKB1 (138394013): nuclear factor NF-kappa-B p105 subunit [K02580]
- NFKBIB (138374340): NF-kappa-B inhibitor beta [K02581]
- PIK3R2 (138388382): phosphoinositide-3-kinase regulatory subunit alpha/beta/delta [K02649]
- 138390622: phosphoinositide-3-kinase regulatory subunit alpha/beta/delta [K02649]
- PIK3R1 (138398271): phosphoinositide-3-kinase regulatory subunit alpha/beta/delta [K02649]
- RIPK1 (138398649): receptor-interacting serine/threonine-protein kinase 1 [K02861; EC 2.7.11.1]
- 138388600: ubiquitin-large subunit ribosomal protein L40e [K02927]
- UBA52 (138399597): ubiquitin-large subunit ribosomal protein L40e [K02927]
- RPS27A (138399688): ubiquitin-small subunit ribosomal protein S27Ae [K02977]
- GSK3B (138387912): glycogen synthase kinase 3 beta [K03083; EC 2.7.11.26]
- SKP1 (138393035): S-phase kinase-associated protein 1 [K03094]
- TNF (138395379): tumor necrosis factor superfamily, member 2 [K03156]
- TNFRSF1A (138397212): tumor necrosis factor receptor superfamily member 1A [K03158]
- TRADD (138373799): tumor necrosis factor receptor type 1-associated DEATH domain protein [K03171]
- TRAF2 (138388576): TNF receptor-associated factor 2 [K03173; EC 2.3.2.27]
- TRAF6 (138384344): TNF receptor-associated factor 6 [K03175; EC 2.3.2.27]
- CUL1 (138376847): cullin 1 [K03347]
- BTRC (138376040): F-box and WD-40 domain protein 1/11 [K03362]
- FBXW11 (138393131): F-box and WD-40 domain protein 1/11 [K03362]
- 138393376: calpain-2 [K03853; EC 3.4.22.53]
- RBX1 (138396439): E3 ubiquitin-protein ligase RBX1 [K03868; EC 2.3.2.32]
- C3 (138390535): complement component 3 [K03990]
- EGFR (138377172): epidermal growth factor receptor [K04361; EC 2.7.10.1]
- MAPK3 (138394041): mitogen-activated protein kinase 1/3 [K04371; EC 2.7.11.24]
- MAPK1 (138401920): mitogen-activated protein kinase 1/3 [K04371; EC 2.7.11.24]
- IL1R1 (138399613): interleukin 1 receptor type I [K04386]
- CD14 (138392914): monocyte differentiation antigen CD14 [K04391]
- RAC1 (138394525): Ras-related C3 botulinum toxin substrate 1 [K04392]
- CDC42 (138389216): cell division control protein 42 [K04393]
- TAB1 (138396559): TAK1-binding protein 1 [K04403]
- TAB2 (138396063): TAK1-binding protein 2 [K04404]
- MAP3K7 (138395898): mitogen-activated protein kinase kinase kinase 7 [K04427; EC 2.7.11.25]
- CRK (138392615): C-crk adapter molecule crk [K04438]
- CRKL (138401670): C-crk adapter molecule crk [K04438]
- MAPK8 (138375976): mitogen-activated protein kinase 8/9/10 (c-Jun N-terminal kinase) [K04440; EC 2.7.11.24]
- MAPK9 (138383512): mitogen-activated protein kinase 8/9/10 (c-Jun N-terminal kinase) [K04440; EC 2.7.11.24]
- MAPK10 (138393970): mitogen-activated protein kinase 8/9/10 (c-Jun N-terminal kinase) [K04440; EC 2.7.11.24]
- MAPK13 (138395244): p38 MAP kinase [K04441; EC 2.7.11.24]
- MAPK14 (138395533): p38 MAP kinase [K04441; EC 2.7.11.24]
- MAPK11 (138396253): p38 MAP kinase [K04441; EC 2.7.11.24]
- MAPK12 (138397578): p38 MAP kinase [K04441; EC 2.7.11.24]
- JUN (138389557): transcription factor AP-1 [K04448]
- TP53 (138391902): tumor protein p53 [K04451]
- AKT2 (138374757): RAC serine/threonine-protein kinase [K04456; EC 2.7.11.1]
- AKT3 (138393399): RAC serine/threonine-protein kinase [K04456; EC 2.7.11.1]
- AKT1 (138396936): RAC serine/threonine-protein kinase [K04456; EC 2.7.11.1]
- CHUK (138376631): inhibitor of nuclear factor kappa-B kinase subunit alpha [K04467; EC 2.7.11.10]
- 138383971: Ras homolog gene family, member A [K04513]
- RHOA (138388160): Ras homolog gene family, member A [K04513]
- ROCK1 (138383483): Rho-associated protein kinase 1 [K04514; EC 2.7.11.39]
- IL1B (138399932): interleukin 1 beta [K04519]
- 138378486: Bcl-2-like 1 (apoptosis regulator Bcl-X) [K04570]
- BCL2L1 (138400811): Bcl-2-like 1 (apoptosis regulator Bcl-X) [K04570]
- RPS6KB2 (138384686): ribosomal protein S6 kinase beta [K04688; EC 2.7.11.1]
- RPS6KB1 (138392048): ribosomal protein S6 kinase beta [K04688; EC 2.7.11.1]
- ATM (138383847): serine-protein kinase ATM [K04728; EC 2.7.11.1]
- MYD88 (138386772): myeloid differentiation primary response protein MyD88 [K04729]
- NFKBIA (138378882): NF-kappa-B inhibitor alpha [K04734]
- RELA (138385332): transcription factor p65 [K04735]
- ITPR1 (138388265): inositol 1,4,5-triphosphate receptor type 1 [K04958]
- ITPR2 (138396937): inositol 1,4,5-triphosphate receptor type 2 [K04959]
- TBK1 (138396361): TANK-binding kinase 1 [K05410; EC 2.7.11.10]
- IRF3 (138374507): interferon regulatory factor 3 [K05411]
- IFNB1 (138387304): interferon beta [K05415]
- CSF2 (138393020): granulocyte-macrophage colony-stimulating factor [K05427]
- IL18 (138384787): interleukin 18 [K05482]
- ACTG1 (138392272): actin beta/gamma 1 [K05692]
- ACTB (138394537): actin beta/gamma 1 [K05692]
- ACTN4 (138374670): actinin alpha 1/4 [K05699]
- ACTN1 (138395324): actinin alpha 1/4 [K05699]
- VCL (138376440): vinculin [K05700]
- SRC (138401091): tyrosine-protein kinase Src [K05704; EC 2.7.10.2]
- ITGB1 (138375272): integrin beta 1 [K05719]
- PTK2 (138382002): focal adhesion kinase 1 [K05725; EC 2.7.10.2]
- BCAR1 (138373924): breast cancer anti-estrogen resistance 1 [K05726]
- DIAPH1 (138392923): diaphanous 1 [K05740]
- WASF2 (138390541): WAS protein family, member 2 [K05748]
- WASF1 (138395404): WAS protein family, member 1 [K05753]
- ARPC5 (138375605): actin related protein 2/3 complex, subunit 5 [K05754]
- ARPC5L (138387569): actin related protein 2/3 complex, subunit 5 [K05754]
- ARPC4 (138388274): actin related protein 2/3 complex, subunit 4 [K05755]
- ARPC3 (138401549): actin related protein 2/3 complex, subunit 3 [K05756]
- ARPC1B (138394501): actin related protein 2/3 complex, subunit 1A/1B [K05757]
- ARPC1A (138394502): actin related protein 2/3 complex, subunit 1A/1B [K05757]
- ARPC2 (138390667): actin related protein 2/3 complex, subunit 2 [K05758]
- PFN2 (138386592): profilin [K05759]
- PFN3 (138387063): profilin [K05759]
- PFN1 (138392552): profilin [K05759]
- PFN4 (138400286): profilin [K05759]
- PXN (138401451): paxillin [K05760]
- PLCD4 (138382628): phosphatidylinositol phospholipase C, delta [K05857; EC 3.1.4.11]
- PLCD1 (138388090): phosphatidylinositol phospholipase C, delta [K05857; EC 3.1.4.11]
- PLCD3 (138391660): phosphatidylinositol phospholipase C, delta [K05857; EC 3.1.4.11]
- PLCB2 (138376942): phosphatidylinositol phospholipase C, beta [K05858; EC 3.1.4.11]
- PLCB3 (138385371): phosphatidylinositol phospholipase C, beta [K05858; EC 3.1.4.11]
- PLCB1 (138400531): phosphatidylinositol phospholipase C, beta [K05858; EC 3.1.4.11]
- PLCB4 (138400764): phosphatidylinositol phospholipase C, beta [K05858; EC 3.1.4.11]
- PLCG2 (138402189): phosphatidylinositol phospholipase C, gamma-2 [K05859; EC 3.1.4.11]
- PLCE1 (138376055): phosphatidylinositol phospholipase C, epsilon [K05860; EC 3.1.4.11]
- PLCZ1 (138397042): phosphatidylinositol phospholipase C, zeta [K05861; EC 3.1.4.11]
- VDAC1 (138392876): voltage-dependent anion channel protein 1 [K05862]
- PPID (138398626): peptidyl-prolyl isomerase D [K05864; EC 5.2.1.8]
- PRKCD (138386936): novel protein kinase C delta type [K06068; EC 2.7.11.13]
- CTTN (138385381): cortactin [K06106]
- HCLS1 (138386333): cortactin [K06106]
- CD44 (138384336): CD44 antigen [K06256]
- TLN1 (138388408): talin [K06271]
- TLN2 (138392447): talin [K06271]
- ILK (138385203): integrin-linked kinase [K06272; EC 2.7.11.1]
- ITGA5 (138397511): integrin alpha 5 [K06484]
- UBE2D1 (138376355): ubiquitin-conjugating enzyme E2 D [K06689; EC 2.3.2.23]
- 138378364: ubiquitin-conjugating enzyme E2 D [K06689; EC 2.3.2.23]
- 138388282: ubiquitin-conjugating enzyme E2 D [K06689; EC 2.3.2.23]
- UBE2D2 (138393068): ubiquitin-conjugating enzyme E2 D [K06689; EC 2.3.2.23]
- UBE2D3 (138394010): ubiquitin-conjugating enzyme E2 D [K06689; EC 2.3.2.23]
- FOXO1 (138382987): forkhead box protein O1 [K07201]
- MTOR (138390449): serine/threonine-protein kinase mTOR [K07203; EC 2.7.11.1]
- RPTOR (138392266): regulatory associated protein of mTOR [K07204]
- IKBKB (138393648): inhibitor of nuclear factor kappa-B kinase subunit beta [K07209; EC 2.7.11.10]
- IKBKG (138378585): inhibitor of nuclear factor kappa-B kinase subunit gamma [K07210]
- BCL10 (138389648): B-cell CLL/lymphoma 10 [K07368]
- MALT1 (138383264): mucosa-associated lymphoid tissue lymphoma translocation protein 1 [K07369; EC 3.4.22.-]
- ARF1 (138383002): ADP-ribosylation factor 1/2 [K07937]
- ARF6 (138394635): ADP-ribosylation factor 6 [K07941]
- PIK3R4 (138386689): phosphoinositide-3-kinase, regulatory subunit 4 [K08333; EC 2.7.11.1]
- BECN1 (138391613): beclin [K08334]
- ATG12 (138397970): ubiquitin-like protein ATG12 [K08336]
- ATG5 (138395085): autophagy-related protein 5 [K08339]
- CAPNS1 (138374298): calpain, small subunit 1 [K08583]
- NOD1 (138376885): nucleotide-binding oligomerization domain-containing protein 1 [K08727]
- UBB (138391860): ubiquitin B/C [K08770]
- UBC (138401420): ubiquitin B/C [K08770]
- GSK3A (138374513): glycogen synthase kinase 3 alpha [K08822; EC 2.7.11.26]
- RIPK2 (138381766): receptor-interacting serine/threonine-protein kinase 2 [K08846; EC 2.7.11.1]
- FOXO3 (138395530): forkhead box protein O3 [K09408]
- TRAF5 (138375636): TNF receptor-associated factor 5 [K09849]
- CXCL8 (138374696): interleukin 8 [K10030]
- TLR4 (138387524): toll-like receptor 4 [K10160]
- MYL2 (138401723): myosin regulatory light chain 2 [K10351]
- MAP1LC3B (138373889): microtubule-associated protein 1 light chain [K10435]
- MAP1LC3C (138393364): microtubule-associated protein 1 light chain [K10435]
- 138396722: microtubule-associated protein 1 light chain [K10435]
- MAP1LC3A (138400765): microtubule-associated protein 1 light chain [K10435]
- UBE2N (138396554): ubiquitin-conjugating enzyme E2 N [K10580; EC 2.3.2.23]
- H3-4 (138382846): histone H3.1t [K11253]
- H3C15 (138390048): histone H3.2 [K11253]
- H3Y2 (138398277): histone H3.X [K11253]
- 138398887: histone H3.1 [K11253]
- H3C10 (138399079): histone H3.1 [K11253]
- 138399081: histone H3.1 [K11253]
- 138375073: chromobox protein homolog 3-like [K11586]
- 138376426: chromobox protein homolog 3-like isoform X1 [K11586]
- CBX3 (138377440): (RefSeq) chromobox protein homolog 3 isoform X1 [K11586]
- 138379047: chromobox protein homolog 3-like isoform X1 [K11586]
- RNF31 (138394120): E3 ubiquitin-protein ligase RNF31 [K11974; EC 2.3.2.31]
- FOXO4 (138377846): forkhead box protein O4 [K12358]
- ELMO1 (138376890): engulfment and cell motility protein 1 [K12366]
- CCL5 (138391376): C-C motif chemokine 5 [K12499]
- MYL5 (138400655): myosin regulatory light chain 5 [K12753]
- MYL7 (138377335): myosin regulatory light chain 7 [K12754]
- MYL9 (138400641): myosin regulatory light chain 9 [K12755]
- MYL10 (138394363): myosin regulatory light chain 10 [K12756]
- MYL11 (138394284): fast skeletal myosin light chain 2 [K12758]
- TAB3 (138378242): TAK1-binding protein 3 [K12793]
- PYCARD (138394298): apoptosis-associated speck-like protein containing a CARD [K12799]
- NLRP3 (138382541): NACHT, LRR and PYD domains-containing protein 3 [K12800]
- U2AF1L4 (138374447): (RefSeq) splicing factor U2AF 26 kDa subunit isoform X1 [K12836]
- 138383776: splicing factor U2AF 35 kDa subunit-like [K12836]
- U2AF1 (138387807): (RefSeq) splicing factor U2AF 35 kDa subunit isoform X1 [K12836]
- DOCK1 (138376485): dedicator of cytokinesis protein 1 [K13708]
- SQSTM1 (138383507): sequestosome 1 [K14381]
- BNIP3 (138376083): BCL2/adenovirus E1B 19 kDa protein-interacting protein 3 [K15464]
- AKT1S1 (138374773): proline-rich AKT1 substrate 1 [K16184]
- RRAGB (138379159): Ras-related GTP-binding protein A/B [K16185]
- RRAGA (138387290): Ras-related GTP-binding protein A/B [K16185]
- RRAGC (138389394): Ras-related GTP-binding protein C/D [K16186]
- RRAGD (138395230): Ras-related GTP-binding protein C/D [K16186]
- SEPTIN9 (138392249): septin 3/9/12 [K16938]
- SEPTIN12 (138394081): septin 3/9/12 [K16938]
- SEPTIN11 (138374659): septin 6/8/11 [K16939]
- SEPTIN6 (138379142): septin 6/8/11 [K16939]
- SEPTIN8 (138392871): septin 6/8/11 [K16939]
- SEPTIN2 (138395820): septin 2 [K16942]
- SEPTIN7 (138376808): septin 7 [K16944]
- 138399664: septin 7 [K16944]
- ACTR2 (138400214): actin-related protein 2 [K17260]
- ROCK2 (138400204): Rho-associated protein kinase 2 [K17388; EC 2.7.11.39]
- FOXO6 (138390091): forkhead box protein O6 [K17847]
- ATG14 (138380433): beclin 1-associated autophagy-related key regulator [K17889]
- ATG16L1 (138383815): autophagy-related protein 16-1 [K17890]
- WIPI1 (138392207): autophagy-related protein 18 [K17908]
- WIPI2 (138394544): autophagy-related protein 18 [K17908]
- TECPR1 (138394519): tectonin beta-propeller repeat-containing protein 1 [K17988]
- PRKCE (138400272): novel protein kinase C epsilon type [K18050; EC 2.7.11.13]
- PRKCQ (138375265): novel protein kinase C theta type [K18052; EC 2.7.11.13]
- CYTH2 (138375070): cytohesin [K18441]
- CYTH1 (138391783): cytohesin [K18441]
- CYTH3 (138394524): cytohesin [K18441]
- CYTH4 (138396367): cytohesin [K18441]
- ACTR3B (138376800): actin-related protein 3 [K18584]
- ACTR3 (138386761): actin-related protein 3 [K18584]
- ELMO2 (138401154): engulfment and cell motility protein 2 [K18985]
- FNBP1 (138388525): formin-binding protein 1 [K20121]
- FNBP1L (138389697): formin-binding protein 1 [K20121]
- CALCOCO2 (138392083): calcium-binding and coiled-coil domain-containing protein 2 [K21348]
- GLMN (138389687): glomulin [K23345]
- WASL (138377116): neural Wiskott-Aldrich syndrome protein [K23612]
- TNIP1 (138392958): TNFAIP3-interacting protein 1 [K23829]
